One subsystem of EMBL GEMs Alkaliphilus peptidifermentans DSM 18978, a genome-scale metabolic model of Alkaliphilus peptidifermentans DSM 18978: 64 reactions and 2 genes.
The model file names no subsystems; reactions are grouped by the subsystem or pathway that their identifiers have in BiGG, VMH, KEGG or MetaCyc, so a group may be only a fragment of its pathway.

1. 3 hydroxyphenylacetic acid transport via diffusion extracellular to periplasm
   3 Hydroxyphenylacetic acid [extracellular space] ⇌ 3 Hydroxyphenylacetic acid [periplasm]
   Genes: WP_091541525.1

2. Acetoacetate transport via diffusion (extracellular to periplasm)
   Acetoacetate [extracellular space] ⇌ Acetoacetate [periplasm]

3. N-Acetyl-D-glucosamine transport via diffusion (extracellular to periplasm)
   N-Acetyl-D-glucosamine [extracellular space] ⇌ N-Acetyl-D-glucosamine [periplasm]

4. Acetate transport via diffusion (extracellular to periplasm)
   Acetate [extracellular space] ⇌ Acetate [periplasm]
   Genes: WP_091540469.1

5. Adenine transport via diffusion (extracellular to periplasm)
   Adenine [extracellular space] ⇌ Adenine [periplasm]

6. L-arginine transport via diffusion (extracellular to periplasm)
   L-Arginine [extracellular space] ⇌ L-Arginine [periplasm]

7. L-aspartate transport via diffusion (extracellular to periplasm)
   L-Aspartate [extracellular space] ⇌ L-Aspartate [periplasm]

8. Butyrate transport via diffusion (extracellular to periplasm)
   Butyrate (n-C4:0) [extracellular space] ⇌ Butyrate (n-C4:0) [periplasm]
   Genes: WP_091540469.1

9. Calcium (Ca+2) transport via diffusion (extracellular to periplasm), EC 3.6.3.8
   Calcium [extracellular space] ⇌ Calcium [periplasm]
   Genes: WP_091540469.1

10. Cadmium (Cd+2) transport via diffusion (extracellular to periplasm)
   Cadmium [extracellular space] ⇌ Cadmium [periplasm]
   Genes: WP_091540469.1

11. L-Cysteinylglycine transport via diffusion (extracellular to periplasm)
   Cys-Gly [extracellular space] ⇌ Cys-Gly [periplasm]

12. Chitobiose transport via diffusion (extracellular to periplasm)
   N,N'-diacetylchitobiose [extracellular space] ⇌ N,N'-diacetylchitobiose [periplasm]

13. Cellobiose transport transport via diffusion extracellular to periplasm
   Cellobiose [extracellular space] ⇌ Cellobiose [periplasm]
   Genes: WP_091541525.1

14. Cellobiose transport via permease
   Cellobiose [periplasm] → Cellobiose [cytosol]

15. Chloride (Cl-1) transport via diffusion (extracellular to periplasm)
   Chloride [extracellular space] ⇌ Chloride [periplasm]
   Genes: WP_091540469.1

16. CO2 transport via diffusion (extracellular to periplasm)
   CO2 [extracellular space] ⇌ CO2 [periplasm]
   Genes: WP_091540469.1

17. Cobalt (Co+2) transport via diffusion (extracellular to periplasm)
   Co2+ [extracellular space] ⇌ Co2+ [periplasm]
   Genes: WP_091540469.1

18. Copper (Cu+2) transport via diffusion (extracellular to periplasm)
   Cu2+ [extracellular space] ⇌ Cu2+ [periplasm]
   Genes: WP_091540469.1

19. D-Alanine transport via diffusion (extracellular to periplasm)
   D-Alanine [extracellular space] ⇌ D-Alanine [periplasm]

20. D-arabinose transport via diffusion (extracellular to periplasm)
   D Arabinose [extracellular space] ⇌ D Arabinose [periplasm]
   Genes: WP_091541525.1

21. Ethanol transport via diffusion (extracellular to periplasm)
   Ethanol [extracellular space] ⇌ Ethanol [periplasm]
   Genes: WP_091540469.1

22. Iron (II) transport via diffusion (extracellular to periplasm)
   Fe2+ [extracellular space] ⇌ Fe2+ [periplasm]
   Genes: WP_091540469.1

23. Iron (III) transport via diffusion (extracellular to periplasm)
   Fe3+ [extracellular space] ⇌ Fe3+ [periplasm]
   Genes: WP_091540469.1

24. Formate transport via diffusion (extracellular to periplasm)
   Formate [extracellular space] ⇌ Formate [periplasm]
   Genes: WP_091540469.1

25. Fructoselysine transporter via diffusion (extracellular)
   Fructoselysine [extracellular space] ⇌ Fructoselysine [periplasm]

26. Glycero-3-phosphoethanolamine transport via diffusion (extracellular to periplasm)
   Sn-Glycero-3-phosphoethanolamine [extracellular space] ⇌ Sn-Glycero-3-phosphoethanolamine [periplasm]

27. Glucose transport via diffusion (extracellular to periplasm)
   D-Glucose [extracellular space] ⇌ D-Glucose [periplasm]

28. D-glucuronat transport via diffusion (extracellular to periplasm)
   D-Glucuronate [extracellular space] ⇌ D-Glucuronate [periplasm]
   Genes: WP_091540469.1

29. D-glycerate transport via diffusion (extracellular to periplasm)
   (R)-Glycerate [extracellular space] ⇌ (R)-Glycerate [periplasm]

30. Glycerol transport via diffusion (extracellular to periplasm)
   Glycerol [extracellular space] ⇌ Glycerol [periplasm]
   Genes: WP_091540469.1

31. H2O transport via diffusion (extracellular to periplasm)
   H2O [extracellular space] ⇌ H2O [periplasm]
   Genes: WP_091540469.1 (can also be spontaneous)

32. H2s transport via diffusion (extracellular to periplasm)
   Hydrogen sulfide [extracellular space] ⇌ Hydrogen sulfide [periplasm]

33. Hydrogen transport via diffusion (extracellular to periplasm)
   H2 [extracellular space] ⇌ H2 [periplasm]
   Genes: WP_091540469.1

34. Proton transport via diffusion (extracellular to periplasm)
   H+ [extracellular space] ⇌ H+ [periplasm]
   Genes: WP_091540469.1

35. Hexanoate transport via diffusion (extracellular to periplasm)
   Hexanoate (n-C6:0) [extracellular space] ⇌ Hexanoate (n-C6:0) [periplasm]

36. Hypoxanthine transport via diffusion (extracellular to periplasm)
   Hypoxanthine [extracellular space] ⇌ Hypoxanthine [periplasm]
   Genes: WP_091540469.1

37. L-isoleucine transport via diffusion (extracellular to periplasm)
   L-Isoleucine [extracellular space] ⇌ L-Isoleucine [periplasm]
   Genes: WP_091540469.1

38. Potassium transport via diffusion (extracellular to periplasm)
   Potassium [extracellular space] ⇌ Potassium [periplasm]
   Genes: WP_091540469.1

39. L-leucine transport via diffusion (extracellular to periplasm)
   L-Leucine [extracellular space] ⇌ L-Leucine [periplasm]
   Genes: WP_091540469.1

40. L-lysine transport via diffusion (extracellular to periplasm)
   L-Lysine [extracellular space] ⇌ L-Lysine [periplasm]
   Genes: WP_091540469.1

41. Melibiose transport via diffusion (extracellular to periplasm)
   Melibiose [extracellular space] ⇌ Melibiose [periplasm]

42. Methanol transport via diffusion (extracellular to periplasm)
   Methanol [extracellular space] ⇌ Methanol [periplasm]
   Genes: WP_091540469.1

43. Magnesium (Mg+2) transport via diffusion (extracellular to periplasm)
   Magnesium [extracellular space] ⇌ Magnesium [periplasm]
   Genes: WP_091540469.1

44. Manganese (Mn+2) transport via diffusion (extracellular to periplasm)
   Mn2+ [extracellular space] ⇌ Mn2+ [periplasm]
   Genes: WP_091540469.1

45. Molybdate transport via diffusion (extracellular to periplasm)
   Molybdate [extracellular space] ⇌ Molybdate [periplasm]
   Genes: WP_091540469.1

46. Sodium transport via diffusion (extracellular to periplasm)
   Sodium [extracellular space] ⇌ Sodium [periplasm]
   Genes: WP_091540469.1

47. Ammonia transport via diffusion (extracellular to periplasm)
   Ammonium [extracellular space] ⇌ Ammonium [periplasm]
   Genes: WP_091540469.1 (can also be spontaneous)

48. Nickel transport via diffusion (extracellular to periplasm)
   Nickel [extracellular space] ⇌ Nickel [periplasm]
   Genes: WP_091540469.1

49. Nitrite transport via diffusion (extracellular to periplasm)
   Nitrite [extracellular space] ⇌ Nitrite [periplasm]
   Genes: WP_091540469.1

50. Nitrate transport via diffusion (extracellular to periplasm)
   Nitrate [extracellular space] ⇌ Nitrate [periplasm]
   Genes: WP_091540469.1

51. Phosphate transport via diffusion (extracellular to periplasm)
   Phosphate [extracellular space] ⇌ Phosphate [periplasm]
   Genes: WP_091540469.1

52. Propionate transport via diffusion
   Propionate (n-C3:0) [extracellular space] ⇌ Propionate (n-C3:0) [periplasm]
   Genes: WP_091540469.1

53. Putrescine transport via diffusion (extracellular to periplasm)
   Putrescine [extracellular space] ⇌ Putrescine [periplasm]

54. Pyruvate transport via diffusion (extracellular to periplasm)
   Pyruvate [extracellular space] ⇌ Pyruvate [periplasm]
   Genes: WP_091540469.1

55. Raffinose transport transport via diffusion extracellular to periplasm
   Raffinose [extracellular space] ⇌ Raffinose [periplasm]
   Genes: WP_091541525.1

56. Ribose transport via diffusion (extracellular to periplasm)
   D-Ribose [extracellular space] ⇌ D-Ribose [periplasm]

57. Salicin transport transport via diffusion extracellular to periplasm
   Salicin [extracellular space] ⇌ Salicin [periplasm]
   Genes: WP_091541525.1

58. L-serine transport via diffusion (extracellular to periplasm)
   L-Serine [extracellular space] ⇌ L-Serine [periplasm]

59. Sulfite transport via diffusion (extracellular to periplasm)
   Sulfite [extracellular space] ⇌ Sulfite [periplasm]
   Genes: WP_091540469.1

60. Sulfate transport via diffusion (extracellular to periplasm)
   Sulfate [extracellular space] ⇌ Sulfate [periplasm]
   Genes: WP_091540469.1

61. Thiosulfate transport via diffusion (extracellular to periplasm)
   Thiosulfate [extracellular space] ⇌ Thiosulfate [periplasm]
   Genes: WP_091540469.1

62. L-valine transport via diffusion (extracellular to periplasm)
   L-Valine [extracellular space] ⇌ L-Valine [periplasm]
   Genes: WP_091540469.1

63. L-xylulose transport via diffusion (extracellular to periplasm)
   L-Xylulose [extracellular space] ⇌ L-Xylulose [periplasm]

64. Zinc (Zn+2) transport via diffusion (extracellular to periplasm)
   Zinc [extracellular space] ⇌ Zinc [periplasm]
   Genes: WP_091540469.1

Subsystem: Transport, Outer Membrane Porin